Regulon: OB04G30700 targets
Species: Oryza brachyantha
Database: PlantRegMap
Method: promoter motif matches that lie in conserved elements or pass the FunTFBS conservation filter

Targets with a functional binding site (FunTFBS) (26):
OB01G13030, OB01G15630, OB01G45650, OB01G49000, OB01G49490, OB01G50820, OB02G43580, OB03G20130, OB03G27380, OB03G35890, OB03G36250, OB03G37380, OB03G40310, OB03G44450, OB03G45660, OB04G23460, OB05G30910, OB05G31020, OB06G33720, OB07G10380, OB07G19090, OB07G26000, OB07G32090, OB08G13580, OB10G11420,
OB11G10070

Targets with a motif in a conserved element (37):
OB01G14010, OB01G25330, OB01G31400, OB01G32710, OB01G36160, OB01G44820, OB01G53290, OB02G15410, OB02G15630, OB02G32850, OB03G17170, OB03G21730, OB03G22370, OB03G37870, OB03G43500, OB03G44400, OB05G18600, OB05G21660, OB05G25840, OB05G30920, OB05G34810, OB06G20160, OB07G10490, OB07G18940, OB07G23040,
OB07G23540, OB08G11900, OB08G28540, OB09G19280, OB09G19290, OB10G24100, OB11G10330, OB11G12530, OB11G25920, OB12G13720, OB12G26380, OB12G26710
